A KEGG organism pathway
Organism: Phasianus colchicus (Ring-necked pheasant) (Eukaryotes > Animals > Birds > Galliformes)
Projected from a reference pathway through KEGG orthologs, so not all of it need apply to this organism.

## Reaction sequence 1
(1) trans,trans-Farnesyl diphosphate => Presqualene diphosphate. 2 trans,trans-Farnesyl diphosphate <=> Diphosphate + Presqualene diphosphate (R00702, EC 2.5.1.21). Catalysed by farnesyl-diphosphate farnesyltransferase: FDFT1 (116235583).
(2) Presqualene diphosphate => Squalene. Presqualene diphosphate + NADPH + H+ <=> Diphosphate + Squalene + NADP+ (R02872, EC 2.5.1.21). Catalysed by farnesyl-diphosphate farnesyltransferase: FDFT1.
(3) Squalene => (S)-2,3-Epoxysqualene. Squalene + Oxygen + [Reduced NADPH---hemoprotein reductase] <=> (S)-2,3-Epoxysqualene + [Oxidized NADPH---hemoprotein reductase] + H2O (R02874, EC 1.14.14.17). Catalysed by squalene monooxygenase: SQLE (116227739).
(4) (S)-2,3-Epoxysqualene <=> Lanosterol (R03199, EC 5.4.99.7). Catalysed by lanosterol synthase: LSS (116236010).
(5) Lanosterol => 4,4-Dimethyl-5alpha-cholesta-8,14,24-trien-3beta-ol. Lanosterol + 3 [Reduced NADPH---hemoprotein reductase] + 3 Oxygen <=> 4,4-Dimethyl-5alpha-cholesta-8,14,24-trien-3beta-ol + Formate + 3 [Oxidized NADPH---hemoprotein reductase] + 4 H2O (R05640, EC 1.14.14.154). Catalysed by sterol 14alpha-demethylase: CYP51A1 (116243246).
(6) 4,4-Dimethyl-5alpha-cholesta-8,14,24-trien-3beta-ol => 14-Demethyllanosterol. 14-Demethyllanosterol + NADP+ <=> 4,4-Dimethyl-5alpha-cholesta-8,14,24-trien-3beta-ol + NADPH + H+ (R05639, EC 1.3.1.70). Catalysed by Delta14-sterol reductase (lamin-B receptor): LBR (116230962).
(7) 14-Demethyllanosterol => 4alpha-Methylzymosterol-4-carboxylate. 14-Demethyllanosterol + 6 Ferrocytochrome b5 + 3 Oxygen + 6 H+ <=> 4alpha-Methylzymosterol-4-carboxylate + 6 Ferricytochrome b5 + 4 H2O (R07509, EC 1.14.18.9). Catalysed by methylsterol monooxygenase: MSMO1 (116243179).
(8) 4alpha-Methylzymosterol-4-carboxylate => 3-Keto-4-methylzymosterol. 4alpha-Methylzymosterol-4-carboxylate + NADP+ <=> 3-Keto-4-methylzymosterol + NADPH + H+ + CO2 (R07494, EC 1.1.1.170). Catalysed by sterol-4alpha-carboxylate 3-dehydrogenase (decarboxylating): NSDHL (116229717).
(9) 3-Keto-4-methylzymosterol => 4alpha-Methylzymosterol. 3-Keto-4-methylzymosterol + NADPH + H+ <=> 4alpha-Methylzymosterol + NADP+ (R07495, EC 1.1.1.270). Catalysed by 17beta-estradiol 17-dehydrogenase / 3beta-hydroxysteroid 3-dehydrogenase: HSD17B7 (116230531).
(10) 4alpha-Methylzymosterol => 4alpha-Carboxy-5alpha-cholesta-8,24-dien-3beta-ol. 4alpha-Methylzymosterol + 6 Ferrocytochrome b5 + 3 Oxygen + 6 H+ <=> 4alpha-Carboxy-5alpha-cholesta-8,24-dien-3beta-ol + 6 Ferricytochrome b5 + 4 H2O (R12403, EC 1.14.18.9). Catalysed by methylsterol monooxygenase: MSMO1.
(11) 4alpha-Carboxy-5alpha-cholesta-8,24-dien-3beta-ol => Zymosterone. 4alpha-Carboxy-5alpha-cholesta-8,24-dien-3beta-ol + NADP+ <=> Zymosterone + NADPH + H+ + CO2 (R12404, EC 1.1.1.170). Catalysed by sterol-4alpha-carboxylate 3-dehydrogenase (decarboxylating): NSDHL.
(12) Zymosterone => Zymosterol. Zymosterone + NADPH + H+ <=> Zymosterol + NADP+ (R12405, EC 1.1.1.270). Catalysed by 17beta-estradiol 17-dehydrogenase / 3beta-hydroxysteroid 3-dehydrogenase: HSD17B7.
(13) Zymosterol <=> 5alpha-Cholest-8-en-3beta-ol. Zymosterol + NADPH + H+ <=> 5alpha-Cholest-8-en-3beta-ol + NADP+ (R07498, EC 1.3.1.72). Catalysed by Delta24-sterol reductase: DHCR24 (116235101).
(14) 5alpha-Cholest-8-en-3beta-ol => Lathosterol. Lathosterol <=> 5alpha-Cholest-8-en-3beta-ol (R03353, EC 5.3.3.5). Catalysed by cholestenol Delta-isomerase: EBP (116240906).
(15) Lathosterol => 7-Dehydrocholesterol. Lathosterol + 2 Ferrocytochrome b5 + Oxygen + 2 H+ <=> 7-Dehydrocholesterol + 2 Ferricytochrome b5 + 2 H2O (R07215, EC 1.14.19.20). Catalysed by Delta7-sterol 5-desaturase: SC5D (116233108).
(16) 7-Dehydrocholesterol => Cholesterol. Cholesterol + NAD+ <=> 7-Dehydrocholesterol + NADH + H+ (R01451, EC 1.3.1.21). Catalysed by 7-dehydrocholesterol reductase: DHCR7 (116237941). Alternatively: Cholesterol + NADP+ <=> 7-Dehydrocholesterol + NADPH + H+ (R01456, EC 1.3.1.21). Catalysed by 7-dehydrocholesterol reductase: DHCR7.

## Further reactions
  Obtusifoliol => 4alpha-Methyl-5alpha-ergosta-8,14,24(28)-trien-3beta-ol. Obtusifoliol + 3 [Reduced NADPH---hemoprotein reductase] + 3 Oxygen <=> 4alpha-Methyl-5alpha-ergosta-8,14,24(28)-trien-3beta-ol + Formate + 3 [Oxidized NADPH---hemoprotein reductase] + 4 H2O (R05731, EC 1.14.14.154). Catalysed by sterol 14alpha-demethylase: CYP51A1.
  4alpha-Methylfecosterol <=> 24-Methylenelophenol (R07484, EC 5.3.3.5). Catalysed by cholestenol Delta-isomerase: EBP.
  Delta7-Avenasterol => 5-Dehydroavenasterol. Delta7-Avenasterol + 2 Ferrocytochrome b5 + Oxygen + 2 H+ <=> 5-Dehydroavenasterol + 2 Ferricytochrome b5 + 2 H2O (R07486, EC 1.14.19.20). Catalysed by Delta7-sterol 5-desaturase: SC5D.
  5-Dehydroavenasterol <=> Isofucosterol (R07487, EC 1.3.1.21). Catalysed by 7-dehydrocholesterol reductase: DHCR7.
  Isofucosterol => beta-Sitosterol. Isofucosterol + NADPH + H+ <=> beta-Sitosterol + NADP+ (R07488, EC 1.3.1.-). Catalysed by Delta24-sterol reductase: DHCR24.
  Episterol => 5-Dehydroepisterol. Episterol + 2 Ferrocytochrome b5 + Oxygen + 2 H+ <=> 5-Dehydroepisterol + 2 Ferricytochrome b5 + 2 H2O (R07491, EC 1.14.19.20). Catalysed by Delta7-sterol 5-desaturase: SC5D.
  5-Dehydroepisterol <=> 24-Methylenecholesterol (R07492, EC 1.3.1.21). Catalysed by 7-dehydrocholesterol reductase: DHCR7.
  24-Methylenecholesterol => Campesterol. 24-Methylenecholesterol + NADPH + H+ <=> Campesterol + NADP+ (R07493, EC 1.3.1.-). Catalysed by Delta24-sterol reductase: DHCR24.
  Vitamin D3 => Calcidiol. Calcidiol + [Oxidized NADPH---hemoprotein reductase] + H2O <=> Vitamin D3 + [Reduced NADPH---hemoprotein reductase] + Oxygen (R03611, EC 1.14.14.24). Catalysed by vitamin D 25-hydroxylase: CYP2R1 (116242990).
  Episterol => 5,7,24(28)-Ergostatrienol. Episterol + 2 Ferrocytochrome b5 + Oxygen + 2 H+ <=> 5,7,24(28)-Ergostatrienol + 2 Ferricytochrome b5 + 2 H2O (R07505). Catalysed by Delta7-sterol 5-desaturase: SC5D.
  24-Methylenecholesterol => 24-epi-Campesterol. 24-Methylenecholesterol + NADPH + H+ <=> 24-epi-Campesterol + NADP+ (R11096, EC 1.3.1.-). Catalysed by Delta24-sterol reductase: DHCR24.
  Lanosterol <=> 24,25-Dihydrolanosterol. Lanosterol + NADPH + H+ <=> 24,25-Dihydrolanosterol + NADP+ (R03689, EC 1.3.1.72). Catalysed by Delta24-sterol reductase: DHCR24.
  Lanosterol => 4,4-Dimethyl-5alpha-cholesta-8,14,24-trien-3beta-ol. Lanosterol + 6 Reduced ferredoxin + 6 H+ + 3 Oxygen <=> 4,4-Dimethyl-5alpha-cholesta-8,14,24-trien-3beta-ol + Formate + 6 Oxidized ferredoxin + 4 H2O (R12323, EC 1.14.15.36). Catalysed by sterol 14alpha-demethylase: CYP51A1.
  14-Demethyllanosterol <=> 4,4-Dimethyl-5alpha-cholesta-8-en-3beta-ol. 14-Demethyllanosterol + NADPH + H+ <=> 4,4-Dimethyl-5alpha-cholesta-8-en-3beta-ol + NADP+ (R07499, EC 1.3.1.72). Catalysed by Delta24-sterol reductase: DHCR24.
  Zymosterol <=> 5alpha-Cholesta-7,24-dien-3beta-ol (R04804, EC 5.3.3.5). Catalysed by cholestenol Delta-isomerase: EBP.
  7-Dehydrodesmosterol <=> 7-Dehydrocholesterol. 7-Dehydrodesmosterol + NADPH + H+ <=> 7-Dehydrocholesterol + NADP+ (R07507, EC 1.3.1.72). Catalysed by Delta24-sterol reductase: DHCR24.
  Lathosterol <=> 5alpha-Cholesta-7,24-dien-3beta-ol. Lathosterol + NADP+ <=> 5alpha-Cholesta-7,24-dien-3beta-ol + NADPH + H+ (R05703, EC 1.3.1.72). Catalysed by Delta24-sterol reductase: DHCR24.
  Cholesterol <=> Desmosterol. Cholesterol + NADP+ <=> Desmosterol + H+ + NADPH (R01457, EC 1.3.1.72). Catalysed by Delta24-sterol reductase: DHCR24.
  Cholesterol <=> Cholesterol ester. Acyl-CoA + Cholesterol <=> CoA + Cholesterol ester (R01461, EC 2.3.1.26). Catalysed by sterol O-acyltransferase: SOAT1 (116230442).
  Cholesterol ester => Cholesterol. Cholesterol ester + H2O <=> Cholesterol + Fatty acid (R01462, EC 3.1.1.13). Catalysed by lysosomal acid lipase/cholesteryl ester hydrolase: 116238141, 116238146; bile salt-stimulated lipase: CEL (116234076).
  Calcidiol => Secalciferol. Calcidiol + 2 Reduced adrenal ferredoxin + 2 H+ + Oxygen <=> Secalciferol + 2 Oxidized adrenal ferredoxin + H2O (R09516, EC 1.14.15.16). Catalysed by vitamin D3 24-hydroxylase: CYP24A1 (116227703).
  Calcitriol => Calcitetrol. Calcitriol + 2 Reduced adrenal ferredoxin + 2 H+ + Oxygen <=> Calcitetrol + 2 Oxidized adrenal ferredoxin + H2O (R09515, EC 1.14.15.16). Catalysed by vitamin D3 24-hydroxylase: CYP24A1.

The pathway described above: Steroid biosynthesis - Phasianus colchicus (Ring-necked pheasant)
KEGG pathway pcoc00100
Class: Metabolism > Lipid metabolism

## Modules complete in this genome
  Cholesterol biosynthesis, FPP => cholesterol (M00101)
